L-leucine biosynthesis in Ktedonosporobacter rubrisoli

Class: Amino-acid biosynthesis. Proteins placed by automatic annotation (unreviewed entries).

Sub-pathway: L-leucine from 3-methyl-2-oxobutanoate
Step 1 of 4: 2-isopropylmalate synthase (EC 2.3.3.13). Genes: leuA (EPA93_43180, A0A4P6K6U1)
  3-methyl-2-oxobutanoate + acetyl-CoA + H2O = (2S)-2-isopropylmalate + CoA + H(+) [RHEA:21524]
Step 2 of 4: 3-isopropylmalate dehydratase (EC 4.2.1.33). Genes: leuD (EPA93_16170, A0A4P6JQ56), leuC (EPA93_16165, A0A4P6JQ89), leuC (EPA93_26450, A0A4P6JUL9), leuD (EPA93_26445, A0A4P6JWF3), leuD (EPA93_38790, A0A4P6K0N4), leuC (EPA93_38785, A0A4P6K194), leuC (EPA93_46915, A0A4P6K471), leuD (EPA93_46910, A0A4P6K474)
  (2R,3S)-3-isopropylmalate = (2S)-2-isopropylmalate [RHEA:32287]
Step 3 of 4: 3-isopropylmalate dehydrogenase (EC 1.1.1.85). Genes: leuB (EPA93_43040, A0A4P6K370)
  (2R,3S)-3-isopropylmalate + NAD(+) = 4-methyl-2-oxopentanoate + CO2 + NADH [RHEA:32271]
Step 4 of 4: branched-chain-amino-acid transaminase (EC 2.6.1.42). Genes: ilvE (EPA93_30740, A0A4P6JXG8)
  L-valine + 2-oxoglutarate = 3-methyl-2-oxobutanoate + L-glutamate [RHEA:24813]
  L-leucine + 2-oxoglutarate = 4-methyl-2-oxopentanoate + L-glutamate [RHEA:18321]
  L-isoleucine + 2-oxoglutarate = (S)-3-methyl-2-oxopentanoate + L-glutamate [RHEA:24801]
